A KEGG organism pathway
Organism: Mycobacterium kansasii ATCC 12478 (Prokaryotes > Bacteria > Actinomycetota > Mycobacterium)
The steps and any description are KEGG's general ones. This genome's genes are matched to them by orthology.
Only part of this genome's gene assignments is listed here.

[Reaction sequence 1]
1. 2-Oxoglutarate + Enzyme N6-(lipoyl)lysine => [Dihydrolipoyllysine-residue succinyltransferase] S-succinyldihydrolipoyllysine. 2-Oxoglutarate + Thiamin diphosphate <=> 3-Carboxy-1-hydroxypropyl-ThPP + CO2 (R00621, EC 1.2.4.2). Catalysed by multifunctional 2-oxoglutarate metabolism enzyme: kgd (MKAN_06840). Then: 3-Carboxy-1-hydroxypropyl-ThPP + Enzyme N6-(lipoyl)lysine <=> [Dihydrolipoyllysine-residue succinyltransferase] S-succinyldihydrolipoyllysine + Thiamin diphosphate (R03316, EC 1.2.4.2). Catalysed by multifunctional 2-oxoglutarate metabolism enzyme: kgd. Alternatively: 2-Oxoglutarate + Enzyme N6-(lipoyl)lysine <=> [Dihydrolipoyllysine-residue succinyltransferase] S-succinyldihydrolipoyllysine + CO2 (R01700, EC 1.2.4.2). Catalysed by multifunctional 2-oxoglutarate metabolism enzyme: kgd.
2. [Dihydrolipoyllysine-residue succinyltransferase] S-succinyldihydrolipoyllysine <=> Succinyl-CoA + Enzyme N6-(dihydrolipoyl)lysine. Succinyl-CoA + Enzyme N6-(dihydrolipoyl)lysine <=> CoA + [Dihydrolipoyllysine-residue succinyltransferase] S-succinyldihydrolipoyllysine (R02570, EC 2.3.1.61). Catalysed by multifunctional 2-oxoglutarate metabolism enzyme: kgd.
3. Enzyme N6-(dihydrolipoyl)lysine <=> Enzyme N6-(lipoyl)lysine. Enzyme N6-(dihydrolipoyl)lysine + NAD+ <=> Enzyme N6-(lipoyl)lysine + NADH + H+ (R07618, EC 1.8.1.4). Catalysed by dihydrolipoyl dehydrogenase: MKAN_18225.
  Alternative to steps 1-2: 2-Oxoglutarate <=> Succinyl-CoA. 2 Reduced ferredoxin + Succinyl-CoA + CO2 + 2 H+ <=> 2 Oxidized ferredoxin + 2-Oxoglutarate + CoA (R01197, EC 1.2.7.11, 1.2.7.3). Catalysed by 2-oxoglutarate/2-oxoacid ferredoxin oxidoreductase subunit alpha: MKAN_05400; 2-oxoglutarate/2-oxoacid ferredoxin oxidoreductase subunit beta: MKAN_05395.
4. Succinyl-CoA <=> Succinate. ATP + Succinate + CoA <=> ADP + Orthophosphate + Succinyl-CoA (R00405, EC 6.2.1.5). Catalysed by succinyl-CoA synthetase alpha subunit: MKAN_08980; succinyl-CoA synthetase beta subunit: MKAN_08985.
5. Succinate <=> Fumarate. Quinone + Succinate <=> Hydroquinone + Fumarate (R02164, EC 1.3.5.1). Catalysed by succinate dehydrogenase flavoprotein subunit: sdhA (MKAN_16810), MKAN_20750; succinate dehydrogenase iron-sulfur subunit: MKAN_16805, MKAN_20745.
6. Fumarate <=> (S)-Malate. (S)-Malate <=> Fumarate + H2O (R01082, EC 4.2.1.2). Catalysed by fumarate hydratase, class II: MKAN_08025.
7. (S)-Malate => Oxaloacetate. (S)-Malate + NAD+ <=> Oxaloacetate + NADH + H+ (R00342, EC 1.1.1.37). Catalysed by malate dehydrogenase: MKAN_06865. Alternatively: (S)-Malate + Quinone <=> Oxaloacetate + Hydroquinone (R00361, EC 1.1.5.4). Catalysed by malate dehydrogenase (quinone): MKAN_24735.

[Reaction sequence 2]
1. Oxaloacetate + Acetyl-CoA <=> Citrate. Citrate + CoA <=> Acetyl-CoA + H2O + Oxaloacetate (R00351, EC 2.3.3.1). Catalysed by citrate synthase: gltA (MKAN_09395), MKAN_09405, MKAN_22020.
2. Citrate <=> Isocitrate. Citrate <=> cis-Aconitate + H2O (R01325, EC 4.2.1.3). Catalysed by aconitate hydratase: MKAN_27190. Then: Isocitrate <=> cis-Aconitate + H2O (R01900, EC 4.2.1.3). Catalysed by aconitate hydratase: MKAN_27190. Alternatively: Citrate <=> Isocitrate (R01324, EC 4.2.1.3). Catalysed by aconitate hydratase: MKAN_27190.
3. Isocitrate => 2-Oxoglutarate. Isocitrate + NADP+ <=> Oxalosuccinate + NADPH + H+ (R01899, EC 1.1.1.42). Catalysed by isocitrate dehydrogenase: MKAN_12150, MKAN_15310, MKAN_20610. Then: Oxalosuccinate <=> 2-Oxoglutarate + CO2 (R00268, EC 1.1.1.42). Catalysed by isocitrate dehydrogenase: MKAN_12150, MKAN_15310, MKAN_20610. Alternatively: Isocitrate + NADP+ <=> 2-Oxoglutarate + CO2 + NADPH + H+ (R00267, EC 1.1.1.42). Catalysed by isocitrate dehydrogenase: MKAN_12150, MKAN_15310, MKAN_20610.

[Reaction sequence 3]
1. Pyruvate + Thiamin diphosphate => 2-(alpha-Hydroxyethyl)thiamine diphosphate. Pyruvate + Thiamin diphosphate <=> 2-(alpha-Hydroxyethyl)thiamine diphosphate + CO2 (R00014, EC 1.2.4.1). Catalysed by pyruvate dehydrogenase E1 component subunit alpha: MKAN_04190; pyruvate dehydrogenase E1 component subunit beta: MKAN_04195; pyruvate dehydrogenase E1 component: MKAN_03325.
2. 2-(alpha-Hydroxyethyl)thiamine diphosphate + Enzyme N6-(lipoyl)lysine <=> [Dihydrolipoyllysine-residue acetyltransferase] S-acetyldihydrolipoyllysine + Thiamin diphosphate (R03270, EC 1.2.4.1). Catalysed by pyruvate dehydrogenase E1 component subunit alpha: MKAN_04190; pyruvate dehydrogenase E1 component subunit beta: MKAN_04195; pyruvate dehydrogenase E1 component: MKAN_03325.
3. [Dihydrolipoyllysine-residue acetyltransferase] S-acetyldihydrolipoyllysine <=> Acetyl-CoA + Enzyme N6-(dihydrolipoyl)lysine. Acetyl-CoA + Enzyme N6-(dihydrolipoyl)lysine <=> CoA + [Dihydrolipoyllysine-residue acetyltransferase] S-acetyldihydrolipoyllysine (R02569, EC 2.3.1.12). Catalysed by pyruvate dehydrogenase E2 component (dihydrolipoyllysine-residue acetyltransferase): MKAN_03005, MKAN_04200.
  Alternative to steps 1-3: Pyruvate => Acetyl-CoA. Pyruvate + CoA + NAD+ <=> Acetyl-CoA + CO2 + NADH + H+ (R00209, EC 1.2.1.104). Catalysed by pyruvate dehydrogenase E1 component subunit alpha: MKAN_04190; pyruvate dehydrogenase E1 component subunit beta: MKAN_04195; pyruvate dehydrogenase E1 component: MKAN_03325; dihydrolipoyl dehydrogenase: MKAN_18225; pyruvate dehydrogenase E2 component (dihydrolipoyllysine-residue acetyltransferase): MKAN_03005, MKAN_04200. Alternatively: 2 Reduced ferredoxin + Acetyl-CoA + CO2 + 2 H+ <=> 2 Oxidized ferredoxin + Pyruvate + CoA (R01196, EC 1.2.7.1, 1.2.7.11). Catalysed by 2-oxoglutarate/2-oxoacid ferredoxin oxidoreductase subunit alpha: MKAN_05400; 2-oxoglutarate/2-oxoacid ferredoxin oxidoreductase subunit beta: MKAN_05395; pyruvate-ferredoxin/flavodoxin oxidoreductase: MKAN_03620. Alternatively: Pyruvate + CoA + Oxidized flavodoxin <=> Acetyl-CoA + CO2 + Reduced flavodoxin (R10866, EC 1.2.8.1). Catalysed by pyruvate-ferredoxin/flavodoxin oxidoreductase: MKAN_03620.
4. Enzyme N6-(dihydrolipoyl)lysine <=> Enzyme N6-(lipoyl)lysine. Reaction R07618 (MKAN_18225), as in step 3 of reaction sequence 1.

[Further reactions]
  Oxaloacetate => Phosphoenolpyruvate. GTP + Oxaloacetate <=> GDP + Phosphoenolpyruvate + CO2 (R00431, EC 4.1.1.32). Catalysed by phosphoenolpyruvate carboxykinase (GTP): MKAN_16535.
  Oxaloacetate => Phosphoenolpyruvate. ITP + Oxaloacetate <=> IDP + Phosphoenolpyruvate + CO2 (R00726, EC 4.1.1.32). Catalysed by phosphoenolpyruvate carboxykinase (GTP): MKAN_16535.
  Pyruvate => Oxaloacetate. ATP + Pyruvate + HCO3- <=> ADP + Orthophosphate + Oxaloacetate (R00344, EC 6.4.1.1). Catalysed by pyruvate carboxylase: MKAN_23730.

Name of this pathway: Citrate cycle (TCA cycle) - Mycobacterium kansasii ATCC 12478
KEGG pathway mkn00020
Class: Metabolism > Carbohydrate metabolism

[Modules complete in this genome]
  Citrate cycle, first carbon oxidation, oxaloacetate => 2-oxoglutarate (M00010)
  Citrate cycle, second carbon oxidation, 2-oxoglutarate => oxaloacetate (M00011)
  Gluconeogenesis, oxaloacetate => fructose-6P (M00003)
  Pyruvate oxidation, pyruvate => acetyl-CoA (M00307)
  Methylcitrate cycle (M00982)
